Gluconeogenesis in Ndongobacter massiliensis Marseille-P3170T

Genome GCF_900120375.1 (Tissierellia); 3 of 6 orthologous groups present.

- PpsA, Phosphoenolpyruvate synthase/pyruvate phosphate dikinase (COG0574; EC 2.7.9.1;EC 2.7.9.2): BQ7385_RS02510 (WP_072514087.1, 873 aa)
- PckA, Phosphoenolpyruvate carboxykinase, ATP-dependent (COG1866; EC 4.1.1.49): BQ7385_RS07285 (WP_072514889.1, 539 aa)
- FbpC, Fructose-1,6-bisphosphatase (COG3855; EC 3.1.3.11): BQ7385_RS05900 (WP_072514674.1, 649 aa)
Not found in this genome: PckG (COG1274), Fbp (COG0158), SuhB (COG0483)
